# Photosynthesis > photophosphorylation > photosystem I > assembly and maintenance > assembly factor (Y3IP1)

Organism: Beta vulgaris subsp. vulgaris
Source: MapMan bin assignment (MapMan store resource 534)

Genes assigned to this bin (1):
- bv4_075250_sajf

Identifier: 1.1.4.3.6
Parent bin: Photosynthesis > photophosphorylation > photosystem I > assembly and maintenance
